A KEGG organism pathway
Organism: Pseudomonas rhizosphaerae (Prokaryotes > Bacteria > other Gammaproteobacteria > Pseudomonas)
Genes are placed on KEGG's reference pathway by orthology. The organism may not use every step.

Reaction sequence 1 (genes listed for only part of it)
1) Lycopene <=> gamma-Carotene (R05341, EC 5.5.1.19). Catalysed by lycopene beta-cyclase: LT40_12645.
2) gamma-Carotene <=> beta-Carotene (R03824, EC 5.5.1.19). Catalysed by lycopene beta-cyclase: LT40_12645.
3) beta-Carotene => beta-Cryptoxanthin. Reaction R07558. No gene is listed for this step.
4) beta-Cryptoxanthin => Zeaxanthin. Reaction R07559. No gene is listed for this step.

Further reactions
15-cis-Phytoene => all-trans-Phytofluene. 15-cis-Phytoene + Acceptor <=> all-trans-Phytofluene + Reduced acceptor (R09692, EC 1.3.99.28, 1.3.99.29, 1.3.99.31). Catalysed by phytoene desaturase: LT40_12650.
all-trans-Phytofluene => all-trans-zeta-Carotene. all-trans-Phytofluene + Acceptor <=> all-trans-zeta-Carotene + Reduced acceptor (R04787, EC 1.3.99.28, 1.3.99.29, 1.3.99.31). Catalysed by phytoene desaturase: LT40_12650.
all-trans-zeta-Carotene => all-trans-Neurosporene. all-trans-zeta-Carotene + Reduced acceptor + Oxygen <=> all-trans-Neurosporene + 2 H2O + Acceptor (R04798, EC 1.3.99.26, 1.3.99.28, 1.3.99.31). Catalysed by phytoene desaturase: LT40_12650.
all-trans-Neurosporene => Lycopene. all-trans-Neurosporene + Reduced acceptor + Oxygen <=> Lycopene + Acceptor + 2 H2O (R04800, EC 1.3.99.26, 1.3.99.31). Catalysed by phytoene desaturase: LT40_12650.
delta-Carotene <=> alpha-Carotene (R06962, EC 5.5.1.19). Catalysed by lycopene beta-cyclase: LT40_12645.
all-trans-Neurosporene <=> beta-Zeacarotene (R04801, EC 5.5.1.19). Catalysed by lycopene beta-cyclase: LT40_12645.
beta-Zeacarotene <=> 7,8-Dihydro-beta-carotene (R07856, EC 5.5.1.19). Catalysed by lycopene beta-cyclase: LT40_12645.
Zeaxanthin => Zeaxanthin diglucoside. Zeaxanthin + 2 UDP-glucose <=> Zeaxanthin diglucoside + 2 UDP (R07574, EC 2.4.1.276). Catalysed by zeaxanthin glucosyltransferase: LT40_09410, LT40_12640.

This pathway is Carotenoid biosynthesis - Pseudomonas rhizosphaerae.
KEGG pathway prh00906
Class: Metabolism > Metabolism of terpenoids and polyketides
